Organism: Papaver somniferum

Inferred computationally, by protein orthology, from the curated rice pathway; names of forms and residue numbers follow that pathway's proteins.

Steps (the source gives no order; links and order are inferred where one step's product is used by another):

(1) Activation of CDK-activating kinase
Inputs: Homologues of CAK + Homologues of CycH-1
Outputs: CAK:CycH-1
Takes place in: nucleoplasm
Where:
  Homologues of CAK = any of LOC113282178, LOC113275431
  Homologues of CycH-1 = any of LOC113287384, LOC113357325, LOC113309573
  CAK:CycH-1 = complex of Homologues of CAK, Homologues of CycH-1
Leads to: step 3

(2) Formation of partially active CDKA:CycD complex
Inputs: Homologues of CDKA-1 + CycD
Outputs: CDKA:CycD
Takes place in: nucleoplasm
Where:
  Homologues of CDKA-1 = any of LOC113299794, LOC113303702
  CycD = any of C5167_006405, Homologues of CycD3-2, Homologues of CycD4-1
  Homologues of CycD3-2 = any of LOC113292941, LOC113361501, LOC113289150, LOC113352924
  Homologues of CycD4-1 = any of LOC113296965, LOC113357543, LOC113289432
  CDKA:CycD = complex of Homologues of CDKA-1, CycD
Leads to: step 3, step 4

(3) Formation of active Phospho-CDKA:CycD complex
Inputs: CDKA:CycD + ATP
Outputs: Phospho-CDKA:CycD + ADP
Takes place in: nucleoplasm
Enzyme or catalyst: CAK:CycH-1, cyclin-dependent protein serine/threonine kinase activity (EC 2.7.11.22)
Where:
  Phospho-CDKA:CycD = complex of CycD, Homologues of Phospho-CDKA-1
  Homologues of Phospho-CDKA-1 = any of phospho-C5167_034852 (LOC113299794), phospho-C5167_050824 (LOC113303702)
  phospho-C5167_034852 (LOC113299794): with phosphorylated residue
  phospho-C5167_050824 (LOC113303702): with phosphorylated residue

(4) Inactivation of CDKA:CycD complex by binding of CDK inhibitors
Inputs: LOC113358533 + CDKA:CycD
Outputs: CDKA:CycD:KRP
Takes place in: nucleoplasm
Where:
  CDKA:CycD:KRP = complex of LOC113358533, CDKA:CycD

Participating genes (16): C5167_006405, LOC113275431, LOC113282178, LOC113287384, LOC113289150, LOC113289432, LOC113292941, LOC113296965, LOC113299794, LOC113303702, LOC113309573, LOC113352924, LOC113357325, LOC113357543, LOC113358533, LOC113361501

Name of the pathway: G1 phase
Plant Reactome R-PSO-9640760

Parent pathway: Mitosis